A KEGG organism pathway
Organism: Usitatibacter palustris (Prokaryotes > Bacteria > Betaproteobacteria > Usitatibacter)
Genes are placed on KEGG's reference pathway by orthology. The organism may not use every step.

## Reactions
* Long-chain acyl-CoA + Primary alcohol => Wax ester. Long-chain acyl-CoA + Long-chain alcohol <=> CoA + Wax ester (R13459, EC 2.3.1.75). Catalysed by wax synthase / diacylglycerol O-acyltransferase: DSM104440_01143, DSM104440_02002.
* Long-chain acyl-CoA => Long-chain alcohol. Long-chain acyl-CoA + 2 NADPH + 2 H+ <=> Long-chain alcohol + 2 NADP+ + CoA (R10104, EC 1.2.1.84). Catalysed by alcohol-forming fatty acyl-CoA reductase: hcaB_2 (DSM104440_02010).

Name of this pathway: Cutin, suberine and wax biosynthesis - Usitatibacter palustris
KEGG pathway upl00073
Class: Metabolism > Lipid metabolism
